Organism: Methanothrix soehngenii GP6. Proteins placed by automatic annotation (unreviewed entries).

Member: pyridoxal 5'-phosphate synthase (glutamine hydrolyzing) (EC 4.3.3.6). Genes: pdxS (MCON_2351, F4BY70)
  aldehydo-D-ribose 5-phosphate + D-glyceraldehyde 3-phosphate + L-glutamine = pyridoxal 5'-phosphate + L-glutamate + phosphate + 3 H2O + H(+) [RHEA:31507]
Member: pyridoxal 5'-phosphate synthase (glutamine hydrolyzing) (EC 4.3.3.6); glutaminase (EC 3.5.1.2). Genes: pdxT (MCON_2350, F4BY69)
  aldehydo-D-ribose 5-phosphate + D-glyceraldehyde 3-phosphate + L-glutamine = pyridoxal 5'-phosphate + L-glutamate + phosphate + 3 H2O + H(+) [RHEA:31507]
  L-glutamine + H2O = L-glutamate + NH4(+) [RHEA:15889]

Pathway: pyridoxal 5'-phosphate biosynthesis (cofactor biosynthesis) in Methanothrix soehngenii GP6.
